Fructose and mannose metabolism - Klebsiella pneumoniae subsp. pneumoniae KPNIH30
KEGG pathway kpw00051
Organism: Klebsiella pneumoniae subsp. pneumoniae KPNIH30 (Prokaryotes > Bacteria > Enterobacteria > Klebsiella)
Derived from the reference map by orthology, which does not show that the pathway is active here.
Class: Metabolism > Carbohydrate metabolism

Reactions
- D-Fructose 6-phosphate <=> D-Mannose 6-phosphate. D-Mannose 6-phosphate <=> D-Fructose 6-phosphate (R00772, EC 5.3.1.8). Catalysed by mannose-6-phosphate isomerase: KPNIH30_12555.
- D-Fructose => D-Fructose 6-phosphate. ATP + D-Fructose <=> ADP + D-Fructose 6-phosphate (R00760, EC 2.7.1.4). Catalysed by fructokinase: KPNIH30_05555, KPNIH30_06850, KPNIH30_20865.
- D-Fructose 6-phosphate => D-Fructose 1,6-bisphosphate. ATP + D-Fructose 6-phosphate <=> ADP + D-Fructose 1,6-bisphosphate (R00756, EC 2.7.1.11). Catalysed by 6-phosphofructokinase 1: KPNIH30_00240, KPNIH30_00395; 6-phosphofructokinase 2: KPNIH30_16145.
- D-Fructose 1,6-bisphosphate => D-Fructose 6-phosphate. D-Fructose 1,6-bisphosphate + H2O <=> D-Fructose 6-phosphate + Orthophosphate (R00762, EC 3.1.3.11). Catalysed by fructose-1,6-bisphosphatase II: KPNIH30_26035; fructose-1,6-bisphosphatase I: KPNIH30_02550.
- D-Fructose 1,6-bisphosphate <=> D-Glyceraldehyde 3-phosphate. D-Fructose 1,6-bisphosphate <=> Glycerone phosphate + D-Glyceraldehyde 3-phosphate (R01068, EC 4.1.2.13). Catalysed by fructose-bisphosphate aldolase, class II: KPNIH30_00255, KPNIH30_05615, KPNIH30_22260; fructose-bisphosphate aldolase, class I: KPNIH30_18245.
- D-Glyceraldehyde 3-phosphate <=> Glycerone phosphate (R01015, EC 5.3.1.1). Catalysed by triosephosphate isomerase (TIM): KPNIH30_26055.
- D-Fructose 1-phosphate <=> Glycerone phosphate + D-Glyceraldehyde (R02568, EC 4.1.2.13). Catalysed by fructose-bisphosphate aldolase, class II: KPNIH30_00255, KPNIH30_05615, KPNIH30_22260; fructose-bisphosphate aldolase, class I: KPNIH30_18245.
- D-Fructose 1-phosphate => D-Fructose 1,6-bisphosphate. ATP + D-Fructose 1-phosphate <=> ADP + D-Fructose 1,6-bisphosphate (R13203, EC 2.7.1.56). Catalysed by 1-phosphofructokinase: fruK (KPNIH30_18505).
- D-Fructose => D-Fructose 1-phosphate. Protein N(pi)-phospho-L-histidine + D-Fructose <=> Protein histidine + D-Fructose 1-phosphate (R03232, EC 2.7.1.202). Catalysed by fructose PTS system EIIA component: KPNIH30_13850; fructose PTS system EIIB component: KPNIH30_13840; fructose PTS system EIIBC or EIIC component: KPNIH30_13835, KPNIH30_18500, KPNIH30_23585.
- D-Mannose => D-Mannose 6-phosphate. Protein N(pi)-phospho-L-histidine + D-Mannose <=> Protein histidine + D-Mannose 6-phosphate (R02630, EC 2.7.1.191). Catalysed by mannose PTS system EIIA component: KPNIH30_07130; mannose PTS system EIIAB component: KPNIH30_16965; mannose PTS system EIIC component: KPNIH30_16970; mannose PTS system EIID component: KPNIH30_16975.
- L-Rhamnose <=> L-Rhamnulose (R02437, EC 5.3.1.14). Catalysed by L-rhamnose isomerase: KPNIH30_00340.
- L-Rhamnulose => L-Rhamnulose 1-phosphate. ATP + L-Rhamnulose <=> ADP + L-Rhamnulose 1-phosphate (R03014, EC 2.7.1.5). Catalysed by rhamnulokinase: KPNIH30_00345.
- L-Rhamnulose 1-phosphate => (S)-Lactaldehyde + Glycerone phosphate. L-Rhamnulose 1-phosphate <=> Glycerone phosphate + (S)-Lactaldehyde (R02263, EC 4.1.2.19). Catalysed by rhamnulose-1-phosphate aldolase: KPNIH30_00335.
- 2-Dehydro-3-deoxy-L-rhamnonate => (S)-Lactaldehyde. 2-Dehydro-3-deoxy-L-rhamnonate <=> (S)-Lactaldehyde + Pyruvate (R02261, EC 4.1.2.53). Catalysed by 2-dehydro-3-deoxy-L-rhamnonate aldolase: KPNIH30_18770.
- D-Sorbitol <=> D-Fructose. D-Sorbitol + NAD+ <=> D-Fructose + NADH + H+ (R00875, EC 1.1.1.14). Catalysed by L-iditol 2-dehydrogenase: KPNIH30_10920.
- alpha-D-Glucose <=> D-Fructose (R00878, EC 5.3.1.5). Catalysed by xylose isomerase: KPNIH30_03055, KPNIH30_25665.
- D-Sorbitol => Sorbitol 6-phosphate. Protein N(pi)-phospho-L-histidine + D-Sorbitol <=> Protein histidine + Sorbitol 6-phosphate (R05820, EC 2.7.1.198). Catalysed by glucitol/sorbitol PTS system EIIA component: KPNIH30_20670; glucitol/sorbitol PTS system EIIB component: srlE (KPNIH30_20665); glucitol/sorbitol PTS system EIIC component: srlA (KPNIH30_20660).
- Sorbitol 6-phosphate <=> Sorbose 1-phosphate. Sorbitol 6-phosphate + NADP+ <=> Sorbose 1-phosphate + NADPH + H+ (R03234, EC 1.1.1.-). Catalysed by L-sorbose 1-phosphate reductase: KPNIH30_01325.
- Sorbitol 6-phosphate <=> D-Fructose 6-phosphate. Sorbitol 6-phosphate + NAD+ <=> D-Fructose 6-phosphate + NADH + H+ (R07133, EC 1.1.1.140). Catalysed by sorbitol-6-phosphate 2-dehydrogenase: KPNIH30_01350, KPNIH30_20675.
- L-Fucose <=> L-Fuculose (R03163, EC 5.3.1.25, 5.3.1.3). Catalysed by L-fucose/D-arabinose isomerase: fucI (KPNIH30_21280).
- L-Fuculose => L-Fuculose 1-phosphate. ATP + L-Fuculose <=> ADP + L-Fuculose 1-phosphate (R03241, EC 2.7.1.51). Catalysed by L-fuculokinase: KPNIH30_21285.
- L-Fuculose 1-phosphate => (S)-Lactaldehyde + Glycerone phosphate. L-Fuculose 1-phosphate <=> Glycerone phosphate + (S)-Lactaldehyde (R02262, EC 4.1.2.17). Catalysed by L-fuculose-phosphate aldolase: KPNIH30_21265.
- D-Allulose 6-phosphate <=> D-Fructose 6-phosphate (R09031, EC 5.1.3.-). Catalysed by D-allulose-6-phosphate 3-epimerase: KPNIH30_13615, KPNIH30_13855.
- L-Sorbose => Sorbose 1-phosphate. Protein N(pi)-phospho-L-histidine + L-Sorbose <=> Protein histidine + Sorbose 1-phosphate (R04076, EC 2.7.1.206). Catalysed by sorbose PTS system EIIA component: KPNIH30_01345; sorbose PTS system EIIB component: KPNIH30_01340; sorbose PTS system EIIC component: KPNIH30_01335; sorbose PTS system EIID component: KPNIH30_01330.
- alpha-L-Fucopyranose <=> beta-L-Fucopyranose (R10764, EC 5.1.3.29). Catalysed by L-fucose mutarotase: KPNIH30_21290.
- D-Mannitol 1-phosphate <=> D-Fructose 6-phosphate. D-Mannitol 1-phosphate + NAD+ <=> D-Fructose 6-phosphate + NADH + H+ (R00758, EC 1.1.1.17). Catalysed by mannitol-1-phosphate 5-dehydrogenase: KPNIH30_25740.
- Mannitol <=> D-Fructose. Mannitol + NAD+ <=> D-Fructose + NADH + H+ (R00868, EC 1.1.1.11). Catalysed by D-arabinitol 4-dehydrogenase: KPNIH30_18215.
- D-Mannitol 1-phosphate <=> Mannitol. D-Mannitol 1-phosphate + H2O <=> Mannitol + Orthophosphate (R02167, EC 3.1.3.22). Catalysed by mannitol-1-/sugar-/sorbitol-6-phosphatase: KPNIH30_18945; mannitol-1-/sugar-/sorbitol-6-/2-deoxyglucose-6-phosphatase: KPNIH30_11170, KPNIH30_18200.
- Mannitol => D-Mannitol 1-phosphate. Protein N(pi)-phospho-L-histidine + Mannitol <=> Protein histidine + D-Mannitol 1-phosphate (R02704, EC 2.7.1.197). Catalysed by mannitol PTS system EIIA component: KPNIH30_13510; mannitol PTS system EIICBA or EIICB component: KPNIH30_25735.

Compounds on the reference map, across all species
D-Fructose 6-phosphate; D-Fructose; GDP-mannose; Glycerone phosphate; D-Glyceraldehyde 3-phosphate; D-Mannose; (S)-Lactate; L-Sorbose; alpha-D-Glucose; D-Mannose 6-phosphate; GDP-L-fucose; D-Fructose 1,6-bisphosphate; Mannitol; (S)-Lactaldehyde; Mannan; L-Rhamnose; D-Glyceraldehyde; D-Mannose 1-phosphate; D-Mannitol 1-phosphate; beta-D-Fructose 2,6-bisphosphate; D-Sorbitol; L-Rhamnulose; GDP-D-mannuronate; L-Fucose; D-Fructose 1-phosphate; Sorbitol 6-phosphate; L-Fuculose 1-phosphate; L-Rhamnulose 1-phosphate; GDP-4-dehydro-6-deoxy-D-mannose; Fructan; D-Allose; L-Fuconate; L-Fuculose; (Alginate)n; L-Rhamnonate; L-Rhamnofuranose; 1,4-beta-D-Mannan; Sorbose 1-phosphate; D-Allose 6-phosphate; GDP-6-deoxy-D-talose; L-Fucose 1-phosphate; L-Rhamnono-1,4-lactone; GDP-6-deoxy-D-mannose; beta-D-Fructose 2-phosphate; 2-Dehydro-3-deoxy-L-fuconate; 2-Dehydro-3-deoxy-L-rhamnonate; (beta-D-Mannuronate)n; Oligouronide with 4-deoxy-alpha-L-erythro-hex-4-enopyranuronosyl group; ADP-mannose; 2-(alpha-D-Mannosyl)-3-phosphoglycerate; 2-O-(alpha-D-Mannosyl)-D-glycerate; L-Fucono-1,5-lactone; D-Allulose 6-phosphate; 2,4-Diketo-3-deoxy-L-fuconate; beta-L-Fucopyranose

Related pathways
- Glycolysis / Gluconeogenesis; Galactose metabolism; Ascorbate and aldarate metabolism; Amino sugar and nucleotide sugar metabolism; Pyruvate metabolism
